Organism: Pseudomonas multiresinivorans. Proteins placed by automatic annotation (unreviewed entries).

Sub-pathway: chorismate from D-erythrose 4-phosphate and phosphoenolpyruvate
Step 1 of 7: 3-deoxy-7-phosphoheptulonate synthase (EC 2.5.1.54). Genes: G4G71_22705 (A0A7Z3BPE5), G4G71_29105 (A0A7Z3BRK9)
  D-erythrose 4-phosphate + phosphoenolpyruvate + H2O = 7-phospho-2-dehydro-3-deoxy-D-arabino-heptonate + phosphate [RHEA:14717]
Step 2 of 7: 3-dehydroquinate synthase (EC 4.2.3.4). Genes: aroB (G4G71_05490, A0A7Z3BIA0)
  7-phospho-2-dehydro-3-deoxy-D-arabino-heptonate = 3-dehydroquinate + phosphate [RHEA:21968]
Step 3 of 7: 3-dehydroquinate dehydratase (EC 4.2.1.10). Genes: aroQ (G4G71_15930, A0A7Z3BLZ3), aroQ (G4G71_06405, A0A7Z3GTB1)
  3-dehydroquinate = 3-dehydroshikimate + H2O [RHEA:21096]
Step 4 of 7: shikimate dehydrogenase (NADP(+)) (EC 1.1.1.25). Genes: aroE (G4G71_02620, A0A7Z3BH80), aroE (G4G71_15935, A0A7Z3BMA9)
  shikimate + NADP(+) = 3-dehydroshikimate + NADPH + H(+) [RHEA:17737]
Step 5 of 7: shikimate kinase (EC 2.7.1.71). Genes: aroK (G4G71_05485, A0A7Z3BI73)
  shikimate + ATP = 3-phosphoshikimate + ADP + H(+) [RHEA:13121]
Step 6 of 7: 3-phosphoshikimate 1-carboxyvinyltransferase (EC 2.5.1.19). Genes: aroA (G4G71_21670, A0A7Z3GRL8)
  3-phosphoshikimate + phosphoenolpyruvate = 5-O-(1-carboxyvinyl)-3-phosphoshikimate + phosphate [RHEA:21256]
Step 7 of 7: chorismate synthase (EC 4.2.3.5). Genes: aroC (G4G71_22910, A0A7Z3BPA7)
  5-O-(1-carboxyvinyl)-3-phosphoshikimate = chorismate + phosphate [RHEA:21020]

Pathway: chorismate biosynthesis (metabolic intermediate biosynthesis) in Pseudomonas multiresinivorans.
